Organism: Ornithinimicrobium humiphilum. Proteins placed by automatic annotation (unreviewed entries).

Sub-pathway: 2-oxobutanoate from L-threonine
Step 1 of 1: threonine ammonia-lyase (EC 4.3.1.19). Genes: ilvA (FB476_3110, A0A543K6L4)
  L-threonine = 2-oxobutanoate + NH4(+) [RHEA:22108]

Sub-pathway: L-isoleucine from 2-oxobutanoate
Step 1 of 4: acetolactate synthase (EC 2.2.1.6). Genes: FB476_2845 (A0A543K7Q7), FB476_2846 (A0A543K7S8)
  2 pyruvate + H(+) = (2S)-2-acetolactate + CO2 [RHEA:25249]
Step 2 of 4: ketol-acid reductoisomerase (NADP(+)) (EC 1.1.1.86); ketol-acid reductoisomerase [NAD(P)(+)] (EC 1.1.1.383). Genes: ilvC (FB476_2844, A0A543K7Q2)
  (2R)-2,3-dihydroxy-3-methylbutanoate + NADP(+) = (2S)-2-acetolactate + NADPH + H(+) [RHEA:22068]
  (2R,3R)-2,3-dihydroxy-3-methylpentanoate + NADP(+) = (S)-2-ethyl-2-hydroxy-3-oxobutanoate + NADPH + H(+) [RHEA:13493]
Step 3 of 4: dihydroxy-acid dehydratase (EC 4.2.1.9). Genes: ilvD (FB476_2843, A0A543K7R8)
  (2R,3R)-2,3-dihydroxy-3-methylpentanoate = (S)-3-methyl-2-oxopentanoate + H2O [RHEA:27694]
  (2R)-2,3-dihydroxy-3-methylbutanoate = 3-methyl-2-oxobutanoate + H2O [RHEA:24809]
Step 4 of 4: branched-chain-amino-acid transaminase (EC 2.6.1.42). Genes: FB476_0884 (A0A543KLT4)
  L-leucine + 2-oxoglutarate = 4-methyl-2-oxopentanoate + L-glutamate [RHEA:18321]
  L-isoleucine + 2-oxoglutarate = (S)-3-methyl-2-oxopentanoate + L-glutamate [RHEA:24801]
  L-valine + 2-oxoglutarate = 3-methyl-2-oxobutanoate + L-glutamate [RHEA:24813]

Pathway: L-isoleucine biosynthesis (amino-acid biosynthesis) in Ornithinimicrobium humiphilum.
